Pathway: alpha-Linolenic acid metabolism - Halorussus vallis
KEGG pathway haxy00592
Organism: Halorussus vallis (Prokaryotes > Archaea > Methanobacteriota > Halorussus)
Projected from a reference pathway through KEGG orthologs, so not all of it need apply to this organism.
Class: Metabolism > Lipid metabolism

Reactions:
3-Oxo-OPC8-CoA => OPC6-CoA. OPC6-CoA + Acetyl-CoA <=> CoA + 3-Oxo-OPC8-CoA (R07891, EC 2.3.1.16). Catalysed by acetyl-CoA acyltransferase: NGM07_09910.
3-Oxo-OPC6-CoA => OPC4-CoA. OPC4-CoA + Acetyl-CoA <=> CoA + 3-Oxo-OPC6-CoA (R07895, EC 2.3.1.16). Catalysed by acetyl-CoA acyltransferase: NGM07_09910.
3-Oxo-OPC4-CoA => (+)-7-Isojasmonic acid CoA. (+)-7-Isojasmonic acid CoA + Acetyl-CoA <=> CoA + 3-Oxo-OPC4-CoA (R07899, EC 2.3.1.16). Catalysed by acetyl-CoA acyltransferase: NGM07_09910.
